tRNA modification in Colwellia psychrerythraea 34H BAA-681

Genome GCF_000012325.1 (Gammaproteobacteria); 45 of 67 orthologous groups present.

- DusA, tRNA-dihydrouridine synthase (COG0042; EC 1.3.1.91): CPS_RS01595 (WP_011041214.1, 335 aa), CPS_RS02455 (WP_011041411.1, 338 aa), CPS_RS04020 (WP_011041749.1, 310 aa)
- MiaA, tRNA A37 N6-isopentenylltransferase MiaA (COG0324; EC 2.5.1.75): CPS_RS01480 (WP_041737232.1, 311 aa)
- MiaB, tRNA A37 methylthiotransferase MiaB (COG0621; EC 2.8.4.3): CPS_RS07910 (WP_041736806.1, 484 aa), CPS_RS15950 (WP_011044326.1, 480 aa)
- MiaE, tRNA isopentenyl-2-thiomethyl-A37 hydroxylase MiaE (COG4445): CPS_RS07360 (WP_011042490.1, 190 aa), CPS_RS16970 (WP_011044544.1, 258 aa)
- TsaB, tRNA A37 threonylcarbamoyladenosine modification protein TsaB (COG1214): CPS_RS05285 (WP_011042022.1, 239 aa)
- TsaC, tRNA A37 threonylcarbamoyladenosine synthetase subunit TsaC/SUA5/YrdC (COG0009; EC 2.7.7.87): CPS_RS00130 (WP_011040917.1, 183 aa), CPS_RS15710 (WP_011044280.1, 206 aa)
- TsaD, tRNA A37 threonylcarbamoyltransferase TsaD (COG0533; EC 2.3.1.234): CPS_RS19410 (WP_011045068.1, 349 aa)
- TsaE, tRNA A37 threonylcarbamoyladenosine biosynthesis protein TsaE (COG0802): CPS_RS01465 (WP_011041194.1, 162 aa)
- TcdA, tRNA A37 threonylcarbamoyladenosine dehydratase (COG1179): CPS_RS09860 (WP_011043031.1, 272 aa)
- Bud32, tRNA A37 threonylcarbamoyltransferase component Bud32 (COG3642): CPS_RS00525 (WP_011040992.1, 258 aa)
- Trm11, tRNA G10 N-methylase Trm11 (COG1041; EC 2.1.1.214): CPS_RS13850 (WP_011043883.1, 212 aa)
- TrmB, tRNA G46 N7-methylase TrmB (COG0220; EC 2.1.1.33): CPS_RS04395 (WP_138140235.1, 151 aa), CPS_RS04475 (WP_011041849.1, 251 aa), CPS_RS18550 (WP_011044881.1, 244 aa)
- TrmD, tRNA G37 N-methylase TrmD (COG0336; EC 2.1.1.228): CPS_RS18200 (WP_011044803.1, 253 aa)
- MnmA, tRNA U34 2-thiouridine synthase MnmA/TrmU, contains the PP-loop ATPase domain (COG0482; EC 2.8.1.13): CPS_RS12970 (WP_011043693.1, 375 aa)
- MnmC, tRNA U34 5-methylaminomethyl-2-thiouridine-forming methyltransferase MnmC (COG4121; EC 2.1.1.61): CPS_RS17035 (WP_011044557.1, 682 aa)
- MnmE, tRNA U34 5-carboxymethylaminomethyl modifying GTPase MnmE/TrmE (COG0486): CPS_RS22720 (WP_011045767.1, 471 aa)
- MnmG, tRNA U34 5-carboxymethylaminomethyl modifying enzyme MnmG/GidA (COG0445): CPS_RS22710 (WP_011045765.1, 629 aa)
- PcnB, tRNA nucleotidyltransferase/poly(A) polymerase (COG0617; EC 2.7.7.72): CPS_RS18875 (WP_011044946.1, 445 aa), CPS_RS19285 (WP_041738156.1, 442 aa)
- QueA, S-adenosylmethionine:tRNA-ribosyltransferase-isomerase (queuine synthetase) (COG0809; EC 2.4.99.17): CPS_RS04985 (WP_011041956.1, 359 aa)
- QueC, 7-cyano-7-deazaguanine synthase (queuosine biosynthesis) (COG0603; EC 6.3.4.20): CPS_RS12895 (WP_011043682.1, 218 aa), CPS_RS13155 (WP_011043729.1, 219 aa)
- QueD, 6-pyruvoyl-tetrahydropterin synthase (COG0720; EC 4.1.2.50): CPS_RS11655 (WP_011043422.1, 296 aa), CPS_RS13135 (WP_011043725.1, 120 aa)
- QueE, 7-carboxy-7-deazaguanine synthase NrdG/QueE (COG0602; EC:4.3.99.3): CPS_RS12890 (WP_011043680.1, 222 aa), CPS_RS13205 (WP_011043739.1, 226 aa)
- QueFC, NADPH-dependent 7-cyano-7-deazaguanine reductase QueF, C-terminal domain (COG0780; EC 1.7.1.13): CPS_RS15775 (WP_011044293.1, 286 aa)
- QueG, Epoxyqueuosine reductase QueG (queuosine biosynthesis) (COG1600; EC 1.17.99.6): CPS_RS01455 (WP_011041192.1, 398 aa)
- SelU, tRNA 2-selenouridine synthase SelU, contains rhodanese domain (COG2603; EC 2.5.1.-): CPS_RS03435 (WP_011041618.1, 372 aa)
- SpoU, tRNA G18 (ribose-2'-O)-methylase SpoU (COG0566; EC 2.1.1.34): CPS_RS03495 (WP_011041633.1, 180 aa), CPS_RS20720 (WP_011045344.1, 251 aa), CPS_RS22395 (WP_011045694.1, 235 aa)
- TadA, tRNA(Arg) A34 adenosine deaminase TadA (COG0590; EC 3.5.4.33): CPS_RS16420 (WP_041738017.1, 157 aa)
- RluF, tRNA(Tyr)-35 pseudouridylate synthase RluF (COG1187): CPS_RS04070 (WP_269801435.1, 309 aa), CPS_RS05130 (WP_011041991.1, 209 aa), CPS_RS09490 (WP_011042955.1, 243 aa), CPS_RS12960 (WP_011043691.1, 201 aa), CPS_RS15705 (WP_011044279.1, 355 aa), CPS_RS19770 (WP_011045143.1, 240 aa)
- Tgt, Queuine/archaeosine tRNA-ribosyltransferase (COG0343; EC 2.4.2.29): CPS_RS04990 (WP_041737349.1, 377 aa)
- TilS, tRNA(Ile)-lysidine synthase TilS/MesJ or tRNA-C32 2-thiocytidine synthase TtcA (COG0037; EC 6.3.4.19;EC 2.8.1.-): CPS_RS06990 (WP_011042408.1, 462 aa), CPS_RS13330 (WP_011043763.1, 314 aa)
- TmcA, tRNA(Met) C34 N-acetyltransferase TmcA (COG1444; EC 2.3.1.193): CPS_RS04740 (WP_238383589.1, 749 aa)
- Trm4, tRNA-C34 or C48 C5-methylase Trm4/Trm9 (COG0144; EC:2.1.1.229;EC 2.1.1.-): CPS_RS00085 (WP_011040908.1, 440 aa)
- Trm7, tRNA-C32/G34 (ribose-2'-O)-methylase Trm7 (COG0293; EC 2.1.1.205): CPS_RS15410 (WP_011044213.1, 209 aa)
- TrmA, tRNA/tmRNA/rRNA uracil-C5-methylase, TrmA/RlmC/RlmD family (COG2265; EC 2.1.1.35;EC 2.1.1.189;EC 2.1.1.190): CPS_RS01540 (WP_011041209.1, 364 aa), CPS_RS18410 (WP_011044852.1, 469 aa)
- TrmJ, tRNA-C32,U32 (ribose-2'-O)-methylase TrmJ or a related methyltransferase (COG0565; EC 2.1.1.200): CPS_RS05025 (WP_011041966.1, 273 aa)
- CmoB, tRNA-U34 carboxymethyltransferase CmoB (COG0500; EC 2.5.1.-): CPS_RS11680 (WP_011043427.1, 188 aa), CPS_RS12695 (WP_011043642.1, 194 aa)
- CmoM, tRNA-U34 5-carboxymethoxyuridine methylase CmoM (COG2227; EC:2.1.1.-): CPS_RS02685 (WP_011041455.1, 747 aa), CPS_RS10365 (WP_011043144.1, 246 aa), CPS_RS14205 (WP_011043957.1, 277 aa)
- TapT, tRNA-U47 aminocarboxypropyltransferase TapT (COG1187; EC:2.5.1.25): CPS_RS04070 (WP_269801435.1, 309 aa), CPS_RS05130 (WP_011041991.1, 209 aa), CPS_RS09490 (WP_011042955.1, 243 aa), CPS_RS12960 (WP_011043691.1, 201 aa), CPS_RS15705 (WP_011044279.1, 355 aa), CPS_RS19770 (WP_011045143.1, 240 aa)
- TrmK, tRNA-A22 N1-methylase (COG2384; EC 2.1.1.217): CPS_RS11885 (WP_041737687.1, 234 aa)
- TrmL, tRNA(Leu) C34 or U34 (ribose-2'-O)-methylase TrmL, contains SPOUT domain (COG0219; EC 2.1.1.207): CPS_RS18395 (WP_011044849.1, 194 aa), CPS_RS19640 (WP_011045116.1, 154 aa)
- TrmO, tRNA (Thr-GGU) A37 N6-methylase (COG1720; EC 2.1.1.-): CPS_RS12685 (WP_011043640.1, 248 aa)
- Trm14, tRNA-G6 N2-methylase Trm14 (COG0116; EC 2.1.1.256): CPS_RS14670 (WP_011044048.1, 715 aa)
- TruA, tRNA-U38,U39,U40 pseudouridine synthase TruA (COG0101; EC 5.4.99.12): CPS_RS17010 (WP_011044552.1, 259 aa)
- TruB, tRNA-U55 pseudouridine synthase TruB (COG0130; EC 5.4.99.25): CPS_RS09825 (WP_011043024.1, 318 aa)
- TruD, tRNA(Glu) U13 pseudouridine synthase TruD (COG0585; EC 5.4.99.27): CPS_RS04790 (WP_011041912.1, 367 aa)
Not found in this genome: Pcc1 (COG2892), CCA1 (COG1746), Cgi121 (COG1617), Gcd14 (COG2519), Pus10 (COG1258), SEN2 (COG1676), Tan1 (COG1818), Thg1 (COG4021), TiaS (COG1571), TmcAL (COG1323), Trl1 (COG5324), Trm5 (COG2520), TrmFO (COG1206), Dcm (COG0270), TrmN6 (COG4123), TrmR (COG4122), TrmY (COG1901), Trm1 (COG1867), Trm10 (COG2419), Tyw1 (COG0731), Tyw3 (COG1590),  (COG2117)
